Organism: Zea mays
Source: MapMan bin assignment (MapMan store resource 537)

Genes assigned to this bin (2):
- LOC103650987 (GABA transporter 1)
- LOC103651482 (probable GABA transporter 2)

MapMan bin: Amino acid metabolism > glutamate group amino acid biosynthesis > glutamate-derived amino acids > gamma-aminobutyrate (GABA) > GABA transporter (GAT)
Identifier: 4.1.1.3.2
Parent bin: Amino acid metabolism > glutamate group amino acid biosynthesis > glutamate-derived amino acids > gamma-aminobutyrate (GABA)
